Lipid IV(A) biosynthesis in Pseudalgibacter alginicilyticus

Class: Glycolipid biosynthesis. Proteins placed by automatic annotation (unreviewed entries).

Sub-pathway: lipid IV(A) from (3R)-3-hydroxytetradecanoyl-[acyl-carrier-protein] and UDP-N-acetyl-alpha-D-glucosamine
Step 2 of 6: UDP-3-O-acyl-N-acetylglucosamine deacetylase (EC 3.5.1.108); 3-hydroxyacyl-[acyl-carrier-protein] dehydratase (EC 4.2.1.59). Genes: fabZ (APS56_02030, A0A0P0D8G9)
  a UDP-3-O-[(3R)-3-hydroxyacyl]-N-acetyl-alpha-D-glucosamine + H2O = a UDP-3-O-[(3R)-3-hydroxyacyl]-alpha-D-glucosamine + acetate [RHEA:67816]
  a (3R)-hydroxyacyl-[ACP] = a (2E)-enoyl-[ACP] + H2O [RHEA:13097]
Step 6 of 6: tetraacyldisaccharide 4'-kinase (EC 2.7.1.130). Genes: lpxK (APS56_14710, A0A0N7HYV5)
  a lipid A disaccharide + ATP = a lipid IVA + ADP + H(+) [RHEA:67840]
